Organism: Malaciobacter pacificus. Proteins placed by automatic annotation (unreviewed entries).

Member: phosphatidylglycerol--prolipoprotein diacylglyceryl transferase (EC 2.5.1.145). Genes: lgt (APAC_1536, A0A5C2H741)
  L-cysteinyl-[prolipoprotein] + a 1,2-diacyl-sn-glycero-3-phospho-(1'-sn-glycerol) = an S-1,2-diacyl-sn-glyceryl-L-cysteinyl-[prolipoprotein] + sn-glycerol 1-phosphate + H(+) [RHEA:56712]

Pathway: lipoprotein biosynthesis (diacylglyceryl transfer) (protein modification) in Malaciobacter pacificus.
